Clusters of the STRING functional association network
Organism: Capsicum annuum

Vitamin E metabolic process, and Zinc finger, TRAF-type: T459_19441, T459_02683, T459_09076, T459_11065, T459_13985, T459_32006, T459_08923
Putative cyclase, and cGMP metabolic process: T459_33518, T459_08999, T459_31000, T459_21649, T459_12660
Mixed, incl. Phytol/farnesol kinase, and Cellular modified amino acid catabolic process: T459_30780, T459_01802, T459_30918, T459_23299, T459_05988
ABC1 atypical kinase-like domain, and Ubiquinone metabolic process: T459_33277, COQ5, T459_27119, T459_29573, T459_30197, T459_12552, T459_10503, T459_09794, T459_08498, T459_32915, T459_01185, T459_14294, T459_01362, COQ3, T459_35139, T459_33970, T459_32085, T459_31646, T459_30837, T459_30736, T459_26780, T459_27458, T459_28654, T459_24836, T459_22401, T459_21190, T459_19336, T459_19390, T459_13541, T459_13540, T459_07525, T459_07527, T459_07701, T459_10028, T459_10282, T459_06246, T459_01231, T459_01230, T459_02645, T459_03254
ABC1 atypical kinase-like domain, and Extrinsic component of mitochondrial inner membrane: T459_33277, COQ5, T459_27119, T459_30197, T459_32915, T459_14294, T459_01362, COQ3, T459_35139, T459_31646, T459_27458, T459_24836, T459_19336, T459_19390, T459_07527, T459_07701, T459_10028, T459_10282, T459_06246, T459_01231, T459_01230, T459_02645, T459_03254
Ubiquinone metabolic process, and ADCK2-like dom: COQ5, T459_27119, T459_32915, T459_14294, COQ3, T459_35139, T459_31646, T459_27458, T459_24836, T459_19336, T459_07527, T459_07701, T459_10282, T459_06246, T459_01231, T459_01230, T459_02645
Ubiquinone metabolic process: COQ5, T459_27119, T459_32915, COQ3, T459_35139, T459_27458, T459_19336, T459_07527, T459_07701, T459_10282, T459_02645
Ubiquinone biosynthesis, and 2-octaprenyl-6-methoxyphenol hydroxylase activity: COQ5, T459_27119, COQ3, T459_19336, T459_07527, T459_02645
Ribosome, and Mitochondrial small ribosomal subunit: rps13, T459_21746, T459_23835, T459_25964, T459_33194, T459_28861, T459_33254, T459_05050, T459_06326, T459_06248, T459_10914, T459_07692, T459_34156, T459_17187, T459_18399, T459_20528, T459_16833, T459_33229, T459_29414, T459_30835, T459_31511, T459_26836, T459_24663, T459_21135, T459_21416, T459_21669, Rps7, T459_21936, T459_21932, T459_18972, T459_20496, T459_20845, T459_17986, T459_18398, T459_13587, T459_13120, T459_13174, T459_07376, Rps16, T459_10579, T459_10767, T459_05652, T459_05647, T459_05958, T459_05984, T459_06095, T459_06691, T459_00013, T459_00716, T459_01984, Rpl22, T459_02539, Rps12, rps14, rpl20, rps15
ADCK2-like dom, and RIO1 family: T459_14294, T459_31646, T459_06246, T459_01231, T459_01230
Ribosome: rps13, T459_21746, T459_23835, T459_33194, T459_28861, T459_33254, T459_05050, T459_06326, T459_06248, T459_10914, T459_07692, T459_17187, T459_18399, T459_20528, T459_16833, T459_30835, T459_31511, T459_21135, T459_21416, T459_21669, T459_21932, T459_20845, T459_17986, T459_18398, T459_13587, T459_13120, T459_07376, Rps16, T459_10579, T459_05652, T459_05647, T459_05958, T459_05984, T459_06095, T459_06691, T459_00013, T459_00716, Rpl22, Rps12, rps14, rpl20
Mixed, incl. ABC1 atypical kinase-like domain, and Formate catabolic process: T459_29573, T459_12552, T459_10503, T459_09794, T459_08498, T459_01185, T459_33970, T459_32085, T459_30837, T459_30736, T459_26780, T459_28654, T459_21190, T459_07525
Mixed, incl. Regulation of protein targeting, and Regulation of cyclase activity: T459_29573, T459_12552, T459_01185, T459_33970, T459_26780, T459_28654, T459_21190
Ribosome: rps13, T459_21746, T459_23835, T459_33194, T459_33254, T459_05050, T459_06326, T459_06248, T459_10914, T459_17187, T459_18399, T459_20528, T459_16833, T459_30835, T459_31511, T459_21135, T459_21416, T459_21669, T459_21932, T459_17986, T459_13587, T459_13120, T459_07376, Rps16, T459_10579, T459_05652, T459_05958, T459_05984, T459_06095, T459_06691, T459_00013, T459_00716, Rpl22, Rps12, rps14, rpl20
Porphyrin-containing compound biosynthetic process, and Chlorophyll catabolic process: T459_21457, T459_02964, T459_34417, T459_32698, T459_24733, T459_25172, T459_20142, T459_01260, T459_07982, T459_02489, T459_06834, T459_10675, T459_07599, T459_08446, T459_12256, T459_34915, T459_16883, T459_18319, T459_19314, T459_35056, T459_33285, T459_31918, T459_24927, T459_25810, T459_23455, T459_21582, T459_22070, T459_21055, T459_15821, T459_16004, T459_16100, T459_16341, T459_17338, T459_17962, T459_17976, T459_18498, T459_13633, T459_13655, T459_14106, T459_14742, T459_11857, T459_12858, T459_12857, T459_13103, T459_08772, T459_10457, T459_10964, T459_02124, T459_02641, T459_02709, T459_03014, T459_03199, T459_03196, T459_03203, T459_03206, T459_03225, SGR
Heme biosynthetic process: T459_21457, T459_34417, T459_24733, T459_25172, T459_01260, T459_02489, T459_06834, T459_08446, T459_34915, T459_18319, T459_35056, T459_31918, T459_25810, T459_22070, T459_21055, T459_15821, T459_16004, T459_16100, T459_16341, T459_17338, T459_17962, T459_14106, T459_14742, T459_12858, T459_13103, T459_08772, T459_10964, T459_02124, T459_02641, T459_03014, T459_03199, T459_03196, T459_03203, T459_03206, T459_03225
Heme biosynthetic process: T459_21457, T459_34417, T459_24733, T459_25172, T459_01260, T459_02489, T459_06834, T459_34915, T459_18319, T459_31918, T459_25810, T459_21055, T459_16004, T459_16100, T459_17338, T459_17962, T459_14106, T459_14742, T459_12858, T459_13103, T459_02124, T459_02641, T459_03014, T459_03203, T459_03206
Ribosome: rps13, T459_23835, T459_33194, T459_33254, T459_06248, T459_10914, T459_17187, T459_18399, T459_20528, T459_16833, T459_31511, T459_21416, T459_21669, T459_17986, T459_13120, Rps16, T459_10579, T459_06095, T459_06691, T459_00013, T459_00716, Rpl22, Rps12, rps14, rpl20
Heme biosynthetic process: T459_21457, T459_34417, T459_24733, T459_25172, T459_01260, T459_06834, T459_34915, T459_18319, T459_31918, T459_21055, T459_16100, T459_17338, T459_17962, T459_14106, T459_14742, T459_12858, T459_02124, T459_02641, T459_03014, T459_03206
Heme biosynthesis, and Siroheme metabolic process: T459_21457, T459_24733, T459_25172, T459_01260, T459_06834, T459_34915, T459_18319, T459_21055, T459_16100, T459_17962, T459_14742, T459_02124, T459_02641, T459_03014, T459_03206
Heme biosynthesis: T459_21457, T459_24733, T459_25172, T459_34915, T459_17962, T459_02641
Mixed, incl. Ribosomal protein L25, C-terminal, and L28p-like: rps13, T459_33194, T459_06248, T459_10914, T459_16833, T459_31511, T459_21416, T459_21669, T459_17986, T459_13120, Rps16, T459_06691, T459_00013, T459_00716, Rps12
Siroheme metabolic process, and uroporphyrinogen-III synthase activity: T459_01260, T459_06834, T459_18319, T459_21055, T459_16100, T459_02124
Mixed, incl. Ribosomal protein L25, C-terminal, and L28p-like: rps13, T459_06248, T459_16833, T459_21669, T459_17986, T459_13120, Rps16, T459_06691, T459_00716, Rps12
Quinate/shikimate 5-dehydrogenase/glutamyl-tRNA reductase, and glutamyl-tRNA aminoacylation: T459_34417, T459_31918, T459_17338, T459_14106, T459_12858
Protein FLUORESCENT IN BLUE LIGHT, and Regulation of heme biosynthetic process: T459_08446, T459_15821, T459_16341, T459_10964, T459_03196
Mixed, incl. Ribosomal protein S16, and Ribosomal protein S12/S23: T459_06248, T459_17986, T459_13120, Rps16, Rps12
Porphyrin and chlorophyll metabolism: T459_02964, T459_32698, T459_20142, T459_07982, T459_10675, T459_07599, T459_12256, T459_16883, T459_19314, T459_33285, T459_24927, T459_23455, T459_17976, T459_18498, T459_13633, T459_13655, T459_11857, T459_10457, SGR
Porphyrin and chlorophyll metabolism: T459_02964, T459_07982, T459_07599, T459_12256, T459_16883, T459_19314, T459_33285, T459_18498, T459_11857, SGR
Mixed, incl. Chlorophyllase, and Staygreen protein: T459_02964, T459_07982, T459_12256, T459_16883, T459_33285
Chlorophyll catabolic process, and Aromatic-ring-hydroxylating dioxygenase, 2Fe-2S-binding site: T459_07599, T459_19314, T459_18498, T459_11857, SGR
Magnesium chelatase activity, and Geranylgeranyl reductase family: T459_10675, T459_24927, T459_23455, T459_13633, T459_13655, T459_10457
Mixed, incl. Rubredoxin domain, and ABA DEFICIENT 4-like: T459_06484, T459_10469, T459_30710, T459_21683, T459_10660
Sphingolipid metabolic process, and GNS1/SUR4 family: T459_21387, T459_21900, T459_22010, T459_14767, T459_33020, T459_23109, T459_30666, T459_09934, T459_09536, T459_00053, T459_00210, T459_13334, T459_08604, T459_07383, T459_12539, T459_11846, T459_13930, T459_00587, T459_15296, T459_18578, T459_01936, T459_34265, T459_34150, T459_31649, T459_30925, T459_26767, T459_27311, T459_27412, T459_27418, T459_27821, T459_27822, T459_28027, T459_24978, T459_25181, T459_25916, T459_21844, T459_19234, T459_19273, T459_19470, T459_15996, T459_16523, T459_17884, T459_11201, T459_12622, T459_13462, T459_07474, T459_09748, T459_10047, T459_10312, T459_05709, T459_01755, T459_02156, T459_02765, T459_03525
Sphingolipid biosynthetic process, and sphinganine-1-phosphate aldolase activity: T459_21387, T459_21900, T459_22010, T459_14767, T459_33020, T459_30666, T459_09934, T459_00053, T459_13334, T459_08604, T459_07383, T459_12539, T459_11846, T459_15296, T459_01936, T459_34265, T459_31649, T459_30925, T459_26767, T459_27311, T459_27412, T459_27418, T459_27821, T459_27822, T459_24978, T459_25181, T459_19234, T459_19273, T459_19470, T459_17884, T459_11201, T459_12622, T459_13462, T459_07474, T459_10047, T459_10312, T459_05709, T459_02156, T459_02765, T459_03525
Sphingolipid metabolism, and Palmitoyltransferase complex: T459_21387, T459_22010, T459_33020, T459_30666, T459_09934, T459_00053, T459_13334, T459_08604, T459_07383, T459_12539, T459_11846, T459_15296, T459_01936, T459_31649, T459_30925, T459_26767, T459_27311, T459_27412, T459_27418, T459_27821, T459_27822, T459_24978, T459_19234, T459_19470, T459_17884, T459_11201, T459_13462, T459_07474, T459_05709, T459_02156
Sphingolipid metabolism, and Palmitoyltransferase complex: T459_21387, T459_22010, T459_30666, T459_09934, T459_00053, T459_13334, T459_07383, T459_12539, T459_11846, T459_15296, T459_01936, T459_31649, T459_26767, T459_27311, T459_27418, T459_27821, T459_27822, T459_24978, T459_19470, T459_17884, T459_11201, T459_13462, T459_07474, T459_05709, T459_02156
Sphingolipid metabolism: T459_07383, T459_12539, T459_15296, T459_01936, T459_31649, T459_26767, T459_27311, T459_24978, T459_11201, T459_13462, T459_07474, T459_02156
Alkaline ceramidase, plant, and Ceramidase activity: T459_07383, T459_15296, T459_31649, T459_24978, T459_13462
Palmitoyltransferase complex, and C-palmitoyltransferase activity: T459_21387, T459_22010, T459_30666, T459_09934, T459_00053, T459_13334, T459_11846, T459_27418, T459_19470, T459_17884
